Coenzyme F0 biosynthesis in Candidatus Kuenenia stuttgartensis

Class: Cofactor biosynthesis. Proteins placed by automatic annotation (unreviewed entries).

Member: 5-amino-6-(D-ribitylamino)uracil--L-tyrosine 4-hydroxyphenyl transferase (EC 2.5.1.147). Genes: mqnE (KSMBR1_1675, Q1Q002)
  5-amino-6-(D-ribitylamino)uracil + L-tyrosine + S-adenosyl-L-methionine = 5-amino-5-(4-hydroxybenzyl)-6-(D-ribitylimino)-5,6-dihydrouracil + 2-iminoacetate + 5'-deoxyadenosine + L-methionine + H(+) [RHEA:55200]
